MapMan bin: Cell cycle organisation > mitosis and meiosis > meiotic recombination > DNA strand exchange > HOP2-MND1 presynaptic filament stabilization complex > component MND1
Species: Cardamine hirsuta
Database: MapMan bin assignment (PLAZA 5.0)
Identifier: 13.3.5.4.5.1
Parent bin: Cell cycle organisation > mitosis and meiosis > meiotic recombination > DNA strand exchange > HOP2-MND1 presynaptic filament stabilization complex

Genes assigned to this bin (1):
- CARHR236900
